Protoporphyrin-IX biosynthesis in Patiriisocius marinistellae

Class: Porphyrin-containing compound metabolism. Proteins placed by automatic annotation (unreviewed entries).

Sub-pathway: 5-aminolevulinate from L-glutamyl-tRNA(Glu)
Step 1 of 2: glutamyl-tRNA reductase (EC 1.2.1.70). Genes: hemA (ULMS_02900, A0A5J4FUT3)
  (S)-4-amino-5-oxopentanoate + tRNA(Glu) + NADP(+) = L-glutamyl-tRNA(Glu) + NADPH + H(+) [RHEA:12344]
Step 2 of 2: glutamate-1-semialdehyde 2,1-aminomutase (EC 5.4.3.8). Genes: hemL (ULMS_10390, A0A5J4G0D9)
  (S)-4-amino-5-oxopentanoate = 5-aminolevulinate [RHEA:14265]

Sub-pathway: coproporphyrinogen-III from 5-aminolevulinate
Step 1 of 4: porphobilinogen synthase (EC 4.2.1.24). Genes: hemB (ULMS_02990, A0A5J4FYP7)
  2 5-aminolevulinate = porphobilinogen + 2 H2O + H(+) [RHEA:24064]
Step 4 of 4: uroporphyrinogen decarboxylase (EC 4.1.1.37). Genes: hemE (ULMS_02930, A0A5J4FXN9)
  uroporphyrinogen III + 4 H(+) = coproporphyrinogen III + 4 CO2 [RHEA:19865]

Sub-pathway: protoporphyrin-IX from protoporphyrinogen-IX
Step 1 of 1. Genes: ULMS_02830 (A0A5J4FXN3)
  protoporphyrinogen IX + 3 A = protoporphyrin IX + 3 AH2 [RHEA:62000]
